Organism: Spiribacter vilamensis. Proteins placed by automatic annotation (unreviewed entries).

Sub-pathway: pyridoxine 5'-phosphate from D-erythrose 4-phosphate
Step 3 of 5: phosphoserine transaminase (EC 2.6.1.52). Genes: serC (EV698_1084, A0A4Q8D0M7)
  O-phospho-L-serine + 2-oxoglutarate = 3-phosphooxypyruvate + L-glutamate [RHEA:14329]
  4-(phosphooxy)-L-threonine + 2-oxoglutarate = (R)-3-hydroxy-2-oxo-4-phosphooxybutanoate + L-glutamate [RHEA:16573]
Step 4 of 5: 4-hydroxythreonine-4-phosphate dehydrogenase (EC 1.1.1.262). Genes: pdxA (EV698_0062, A0A4Q8CY28)
  4-(phosphooxy)-L-threonine + NAD(+) = 3-amino-2-oxopropyl phosphate + CO2 + NADH [RHEA:32275]
Step 5 of 5: pyridoxine 5'-phosphate synthase (EC 2.6.99.2). Genes: pdxJ (EV698_0434, A0A4Q8CYX4)
  3-amino-2-oxopropyl phosphate + 1-deoxy-D-xylulose 5-phosphate = pyridoxine 5'-phosphate + phosphate + 2 H2O + H(+) [RHEA:15265]

Pathway: pyridoxine 5'-phosphate biosynthesis (cofactor biosynthesis) in Spiribacter vilamensis.
